One subsystem of EMBL GEMs Mycobacterium parmense DSM 44553, a genome-scale metabolic model of Mycobacterium parmense DSM 44553: 3 reactions and 3 genes.
The model file names no subsystems; reactions are grouped by the subsystem or pathway that their identifiers have in BiGG, VMH, KEGG or MetaCyc, so a group may be only a fragment of its pathway.

1. Beta-glucosidase, EC 3.2.1.74
   H2O + Cellobiose => 2 D-Glucose  (cytosol)
   Genes: WP_085270355.1

2. Alpha glucosidase, EC 3.2.1.20
   H2O + Maltose => 2 D-Glucose  (cytosol)
   Genes: WP_085267442.1

3. Maltose phosphorylase, EC 2.4.1.8
   Maltose + Phosphate => D-Glucose + Beta D Glucose 1 phosphate  (cytosol)
   Genes: WP_085272033.1

Genes: WP_085270355.1, WP_085267442.1, WP_085272033.1

Subsystem: Starch and sucrose metabolism